L-glutamate degradation I

Organism: Brachypodium distachyon
Source: BrachypodiumCyc table of 20230103 (computationally predicted pathway/genome database)

Reaction steps:
1. L-glutamate + H2O + NAD+ => 2-oxoglutarate + ammonium + NADH + H+ (EC 1.4.1.2; GLUTAMATE-DEHYDROGENASE-RXN)
   enzyme: glutamate dehydrogenase, encoded by Bradi5g17330
   enzyme: NAD-dependent glutamate dehydrogenase, encoded by Bradi1g05680

Genes (2): Bradi5g17330, Bradi1g05680

Identifier: GLUTAMATE-DEG1-PWY
Synonyms: GDH shunt
Pathway class: L-glutamate Degradation
Evidence in the reference record: computational

Summary (from the reference record of this pathway):
Plants have evolved to capture available carbon and nitrogen and to maintain the balance of the two to meet different needs of cells for carbon and nitrogen compounds. The ammonia assimilation cycle, involving glutamine synthetase and glutamate synthase, and the glutamate dehydrogenase shunt (GDH shunt) play important roles in the maintenance of carbon and nitrogen balance. The former stores extra nitrogen in the form of glutamate, the latter returns carbons in the amino acid back to carbon metabolism. Under severe carbon shortage conditions, glutamate is converted to 2-oxoglutarate via the GDH shunt. 2-oxoglutarate then enters the TCA cycle and carbon metabolism. Plants lacking the capability of operating the GDH shunt, such as the glutamate dehydrogenase null mutants, have inhibited growth, especially under stress when carbon metabolism is in intense demand[PMID 8643469]. The GDH shunt is also thought to provide a means in maintaining the internal glutamate concentration which was shown remarkably constant in Arabidopsis leaves. The only enzyme involved in the GDH shunt, glutamate dehydrogenase, is NADH-dependent and is located in the mitochondria.
